# Valine, leucine and isoleucine degradation - Shewanella japonica
KEGG pathway sja00280
Organism: Shewanella japonica (Prokaryotes > Bacteria > other Gammaproteobacteria > Shewanella)
The steps and any description are KEGG's general ones. This genome's genes are matched to them by orthology.
Class: Metabolism > Amino acid metabolism

Leucine degradation, leucine => acetoacetate + acetyl-CoA (module M00036, complete in this genome):
Step 1: L-Leucine <=> 4-Methyl-2-oxopentanoate. L-Leucine + 2-Oxoglutarate <=> 4-Methyl-2-oxopentanoate + L-Glutamate (R01090, EC 2.6.1.42). Catalysed by branched-chain amino acid aminotransferase: SJ2017_3812, SJ2017_3825.
Step 2: 4-Methyl-2-oxopentanoate + Enzyme N6-(lipoyl)lysine => [Dihydrolipoyllysine-residue (2-methylpropanoyl)transferase] S-(3-methylbutanoyl)dihydrolipoyllysine. 4-Methyl-2-oxopentanoate + Thiamin diphosphate <=> 3-Methyl-1-hydroxybutyl-ThPP + CO2 (R07601, EC 1.2.4.4). Catalysed by 2-oxoisovalerate dehydrogenase E1 component subunit alpha: SJ2017_2036; 2-oxoisovalerate dehydrogenase E1 component subunit beta: SJ2017_2037. Then: 3-Methyl-1-hydroxybutyl-ThPP + Enzyme N6-(lipoyl)lysine <=> [Dihydrolipoyllysine-residue (2-methylpropanoyl)transferase] S-(3-methylbutanoyl)dihydrolipoyllysine + Thiamin diphosphate (R07602, EC 1.2.4.4). Catalysed by 2-oxoisovalerate dehydrogenase E1 component subunit alpha: SJ2017_2036; 2-oxoisovalerate dehydrogenase E1 component subunit beta: SJ2017_2037.
Step 3: [Dihydrolipoyllysine-residue (2-methylpropanoyl)transferase] S-(3-methylbutanoyl)dihydrolipoyllysine => 3-Methylbutanoyl-CoA + Enzyme N6-(dihydrolipoyl)lysine. 3-Methylbutanoyl-CoA + Enzyme N6-(dihydrolipoyl)lysine <=> CoA + [Dihydrolipoyllysine-residue (2-methylpropanoyl)transferase] S-(3-methylbutanoyl)dihydrolipoyllysine (R04097, EC 2.3.1.168). Catalysed by 2-oxoisovalerate dehydrogenase E2 component (dihydrolipoyl transacylase): SJ2017_2038.
Step 4: Enzyme N6-(dihydrolipoyl)lysine => Enzyme N6-(lipoyl)lysine. Enzyme N6-(dihydrolipoyl)lysine + NAD+ <=> Enzyme N6-(lipoyl)lysine + NADH + H+ (R07618, EC 1.8.1.4). Catalysed by dihydrolipoyl dehydrogenase: SJ2017_0416.
Step 5: From the product of step 3: 3-Methylbutanoyl-CoA => 3-Methylcrotonyl-CoA. 3-Methylbutanoyl-CoA + FAD <=> 3-Methylcrotonyl-CoA + FADH2 (R04095, EC 1.3.8.4). Catalysed by isovaleryl-CoA dehydrogenase: SJ2017_2831.
Step 6: 3-Methylcrotonyl-CoA => 3-Methylglutaconyl-CoA. ATP + 3-Methylcrotonyl-CoA + HCO3- <=> ADP + Orthophosphate + 3-Methylglutaconyl-CoA (R04138, EC 6.4.1.4). Catalysed by 3-methylcrotonyl-CoA carboxylase alpha subunit: SJ2017_2834; 3-methylcrotonyl-CoA carboxylase beta subunit: SJ2017_2832.
Step 7: 3-Methylglutaconyl-CoA <=> (S)-3-Hydroxy-3-methylglutaryl-CoA. (S)-3-Hydroxy-3-methylglutaryl-CoA <=> 3-Methylglutaconyl-CoA + H2O (R02085, EC 4.2.1.18). Catalysed by methylglutaconyl-CoA hydratase: SJ2017_2833.
Step 8: (S)-3-Hydroxy-3-methylglutaryl-CoA => Acetoacetate. (S)-3-Hydroxy-3-methylglutaryl-CoA <=> Acetyl-CoA + Acetoacetate (R01360, EC 4.1.3.4). Catalysed by hydroxymethylglutaryl-CoA lyase: SJ2017_2835.

Further reactions:
L-Leucine <=> 4-Methyl-2-oxopentanoate. L-Leucine + H2O + NAD+ <=> 4-Methyl-2-oxopentanoate + Ammonia + NADH + H+ (R01088, EC 1.4.1.9). Catalysed by leucine dehydrogenase: SJ2017_2287.
3-Methyl-2-oxobutanoic acid + Thiamin diphosphate => 2-Methyl-1-hydroxypropyl-ThPP. 3-Methyl-2-oxobutanoic acid + Thiamin diphosphate <=> 2-Methyl-1-hydroxypropyl-ThPP + CO2 (R07599, EC 1.2.4.4). Catalysed by 2-oxoisovalerate dehydrogenase E1 component subunit alpha: SJ2017_2036; 2-oxoisovalerate dehydrogenase E1 component subunit beta: SJ2017_2037.
2-Methyl-1-hydroxypropyl-ThPP + Enzyme N6-(lipoyl)lysine <=> [Dihydrolipoyllysine-residue (2-methylpropanoyl)transferase] S-(2-methylpropanoyl)dihydrolipoyllysine + Thiamin diphosphate (R07600, EC 1.2.4.4). Catalysed by 2-oxoisovalerate dehydrogenase E1 component subunit alpha: SJ2017_2036; 2-oxoisovalerate dehydrogenase E1 component subunit beta: SJ2017_2037.
(S)-3-Methyl-2-oxopentanoic acid + Thiamin diphosphate => 2-Methyl-1-hydroxybutyl-ThPP. (S)-3-Methyl-2-oxopentanoic acid + Thiamin diphosphate <=> 2-Methyl-1-hydroxybutyl-ThPP + CO2 (R07603, EC 1.2.4.4). Catalysed by 2-oxoisovalerate dehydrogenase E1 component subunit alpha: SJ2017_2036; 2-oxoisovalerate dehydrogenase E1 component subunit beta: SJ2017_2037.
Enzyme N6-(lipoyl)lysine + 2-Methyl-1-hydroxybutyl-ThPP => [Dihydrolipoyllysine-residue (2-methylpropanoyl)transferase] S-(2-methylbutanoyl)dihydrolipoyllysine + Thiamin diphosphate. 2-Methyl-1-hydroxybutyl-ThPP + Enzyme N6-(lipoyl)lysine <=> [Dihydrolipoyllysine-residue (2-methylpropanoyl)transferase] S-(2-methylbutanoyl)dihydrolipoyllysine + Thiamin diphosphate (R07604, EC 1.2.4.4). Catalysed by 2-oxoisovalerate dehydrogenase E1 component subunit alpha: SJ2017_2036; 2-oxoisovalerate dehydrogenase E1 component subunit beta: SJ2017_2037.
[Dihydrolipoyllysine-residue (2-methylpropanoyl)transferase] S-(2-methylbutanoyl)dihydrolipoyllysine => (S)-2-Methylbutanoyl-CoA + Enzyme N6-(dihydrolipoyl)lysine. (S)-2-Methylbutanoyl-CoA + Enzyme N6-(dihydrolipoyl)lysine <=> CoA + [Dihydrolipoyllysine-residue (2-methylpropanoyl)transferase] S-(2-methylbutanoyl)dihydrolipoyllysine (R03174, EC 2.3.1.168). Catalysed by 2-oxoisovalerate dehydrogenase E2 component (dihydrolipoyl transacylase): SJ2017_2038.
2-Methylbut-2-enoyl-CoA => (2S,3S)-3-Hydroxy-2-methylbutanoyl-CoA. (2S,3S)-3-Hydroxy-2-methylbutanoyl-CoA <=> 2-Methylbut-2-enoyl-CoA + H2O (R04204, EC 4.2.1.17). Catalysed by 3-hydroxyacyl-CoA dehydrogenase / enoyl-CoA hydratase / 3-hydroxybutyryl-CoA epimerase: SJ2017_2774; 3-hydroxyacyl-CoA dehydrogenase / enoyl-CoA hydratase / 3-hydroxybutyryl-CoA epimerase / enoyl-CoA isomerase: SJ2017_0013.
(2S,3S)-3-Hydroxy-2-methylbutanoyl-CoA <=> 2-Methylacetoacetyl-CoA. (2S,3S)-3-Hydroxy-2-methylbutanoyl-CoA + NAD+ <=> 2-Methylacetoacetyl-CoA + NADH + H+ (R04203, EC 1.1.1.35). Catalysed by 3-hydroxyacyl-CoA dehydrogenase / enoyl-CoA hydratase / 3-hydroxybutyryl-CoA epimerase: SJ2017_2774; 3-hydroxyacyl-CoA dehydrogenase / enoyl-CoA hydratase / 3-hydroxybutyryl-CoA epimerase / enoyl-CoA isomerase: SJ2017_0013.
2-Methylacetoacetyl-CoA => Propanoyl-CoA + Acetyl-CoA. Propanoyl-CoA + Acetyl-CoA <=> CoA + 2-Methylacetoacetyl-CoA (R00927, EC 2.3.1.16). Catalysed by acetyl-CoA acyltransferase: SJ2017_0012, SJ2017_2775.
Acetyl-CoA <=> Acetoacetyl-CoA. 2 Acetyl-CoA <=> CoA + Acetoacetyl-CoA (R00238, EC 2.3.1.16, 2.3.1.9). Catalysed by acetyl-CoA C-acetyltransferase: SJ2017_1481; acetyl-CoA acyltransferase: SJ2017_0012, SJ2017_2775.
[Dihydrolipoyllysine-residue (2-methylpropanoyl)transferase] S-(2-methylpropanoyl)dihydrolipoyllysine => 2-Methylpropanoyl-CoA + Enzyme N6-(dihydrolipoyl)lysine. 2-Methylpropanoyl-CoA + Enzyme N6-(dihydrolipoyl)lysine <=> CoA + [Dihydrolipoyllysine-residue (2-methylpropanoyl)transferase] S-(2-methylpropanoyl)dihydrolipoyllysine (R02662, EC 2.3.1.168). Catalysed by 2-oxoisovalerate dehydrogenase E2 component (dihydrolipoyl transacylase): SJ2017_2038.
2-Methylprop-2-enoyl-CoA => (S)-3-Hydroxyisobutyryl-CoA. 2-Methylprop-2-enoyl-CoA + H2O <=> (S)-3-Hydroxyisobutyryl-CoA (R04224, EC 4.2.1.17). Catalysed by 3-hydroxyacyl-CoA dehydrogenase / enoyl-CoA hydratase / 3-hydroxybutyryl-CoA epimerase: SJ2017_2774; 3-hydroxyacyl-CoA dehydrogenase / enoyl-CoA hydratase / 3-hydroxybutyryl-CoA epimerase / enoyl-CoA isomerase: SJ2017_0013.
(S)-3-Hydroxyisobutyrate <=> (S)-Methylmalonate semialdehyde. (S)-3-Hydroxyisobutyrate + NAD+ <=> (S)-Methylmalonate semialdehyde + NADH + H+ (R05066, EC 1.1.1.31). Catalysed by 3-hydroxyisobutyrate dehydrogenase: SJ2017_1486.
3-Methylcrotonyl-CoA <=> 3-Hydroxyisovaleryl-CoA. 3-Hydroxyisovaleryl-CoA <=> 3-Methylcrotonyl-CoA + H2O (R04137, EC 4.2.1.17). Catalysed by 3-hydroxyacyl-CoA dehydrogenase / enoyl-CoA hydratase / 3-hydroxybutyryl-CoA epimerase: SJ2017_2774; 3-hydroxyacyl-CoA dehydrogenase / enoyl-CoA hydratase / 3-hydroxybutyryl-CoA epimerase / enoyl-CoA isomerase: SJ2017_0013.
Acetoacetate <=> Acetoacetyl-CoA. Succinyl-CoA + Acetoacetate <=> Succinate + Acetoacetyl-CoA (R00410, EC 2.8.3.5). Catalysed by 3-oxoacid CoA-transferase subunit A: SJ2017_2836; 3-oxoacid CoA-transferase subunit B: SJ2017_2837.
L-Valine <=> 3-Methyl-2-oxobutanoic acid. L-Valine + 2-Oxoglutarate <=> 3-Methyl-2-oxobutanoic acid + L-Glutamate (R01214, EC 2.6.1.42). Catalysed by branched-chain amino acid aminotransferase: SJ2017_3812, SJ2017_3825.
L-Valine <=> 3-Methyl-2-oxobutanoic acid. L-Valine + H2O + NAD+ <=> 3-Methyl-2-oxobutanoic acid + Ammonia + NADH + H+ (R01434, EC 1.4.1.9). Catalysed by leucine dehydrogenase: SJ2017_2287.
2-Methyl-3-oxopropanoate => Propanoyl-CoA. 2-Methyl-3-oxopropanoate + CoA + NAD+ <=> Propanoyl-CoA + CO2 + NADH + H+ (R00922, EC 1.2.1.27). Catalysed by malonate-semialdehyde dehydrogenase (acetylating) / methylmalonate-semialdehyde dehydrogenase: SJ2017_1482.
L-Isoleucine <=> (S)-3-Methyl-2-oxopentanoic acid. L-Isoleucine + 2-Oxoglutarate <=> (S)-3-Methyl-2-oxopentanoic acid + L-Glutamate (R02199, EC 2.6.1.42). Catalysed by branched-chain amino acid aminotransferase: SJ2017_3812, SJ2017_3825.

Modules complete in this genome:
Leucine degradation, leucine => acetoacetate + acetyl-CoA (M00036)
